phenylpropanoid biosynthesis

Organism: Manihot esculenta
Source: CassavaCyc enzyme list, placed on PMN pathways by enzyme name (computationally predicted pathway/genome database)

Steps:
1. 4-coumarate + coenzyme A + ATP => (E)-4-coumaroyl-CoA + AMP + diphosphate (EC 6.2.1.12; 4-COUMARATE--COA-LIGASE-RXN)
   enzyme: 4-coumarate--CoA ligase, encoded by Manes.08G066200, Manes.11G071800, Manes.01G124400, Manes.14G151400, Manes.04G059336, Manes.14G053850, Manes.04G095300, Manes.02G082000, Manes.06G117400, Manes.09G127000
2. L-quinate + (E)-4-coumaroyl-CoA => trans-5-O-(4-coumaroyl)-D-quinate + coenzyme A (EC 2.3.1.133; RXN-2601)
   no enzyme is linked to this step in the database
3. H+ + trans-5-O-(4-coumaroyl)-D-quinate + dioxygen + NADPH => chlorogenate + H2O + NADP+ (EC 1.14.13.36; 1.14.13.36-RXN)
   enzyme: trans-5-O-(4-coumaroyl)-D-quinate,NADPH:oxygen oxidoreductase (3-hydroxylating), encoded by Manes.12G142700
4. chlorogenate + coenzyme A <=> (E)-caffeoyl-CoA + L-quinate (EC 2.3.1; RXN-2622)
   no enzyme is linked to this step in the database
5. shikimate + (E)-4-coumaroyl-CoA => 4-coumaroylshikimate + coenzyme A (EC 2.3.1.133; 2.3.1.133-RXN)
   enzyme: shikimate O-hydroxycinnamoyltransferase, encoded by Manes.10G016900, Manes.11G067800, Manes.06G034800, Manes.06G034900, Manes.13G121200, Manes.13G121300, Manes.13G121400, Manes.18G040100, Manes.18G040200, Manes.04G101700, Manes.09G102800, Manes.07G126000
   follows step 1
6. 4-coumaroylshikimate + NADPH + dioxygen + H+ => 5-O-caffeoylshikimate + NADP+ + H2O (EC 1.14.13.36; RXN-2581)
   enzyme: p-coumaroyl ester 3'-hydroxylase, encoded by Manes.12G142700
7. 5-O-caffeoylshikimate + coenzyme A => (E)-caffeoyl-CoA + shikimate (EC 2.3.1; RXN-2621)
   no enzyme is linked to this step in the database
8. S-adenosyl-L-methionine + (E)-caffeoyl-CoA => H+ + feruloyl-CoA + S-adenosyl-L-homocysteine (EC 2.1.1.104; CAFFEOYL-COA-O-METHYLTRANSFERASE-RXN)
   enzyme: caffeoyl-CoA O-methyltransferase, encoded by Manes.10G025100, Manes.10G078800, Manes.15G136300, Manes.15G136400, Manes.03G030500, Manes.16G104800, Manes.12G104300, Manes.17G085500, Manes.13G122601, Manes.01G237200, Manes.07G075700
   follows step 4
9. H+ + feruloyl-CoA + NADPH => coniferaldehyde + NADP+ + coenzyme A (EC 1.2.1.44; RXN-1106)
   enzyme: Cinnamoyl-CoA reductase, encoded by Manes.18G141900, Manes.15G165400, Manes.11G065500, Manes.17G115900, Manes.18G001700, Manes.04G103200, Manes.02G065400, Manes.14G148000
10. H+ + coniferaldehyde + NADPH + dioxygen => 5-hydroxy-coniferaldehyde + NADP+ + H2O (EC 1.14.13; RXN-1142)
   enzyme: coniferyl aldehyde 5-hydroxylase, encoded by Manes.01G142400, Manes.04G084200, Manes.04G084300, Manes.02G100800
11. S-adenosyl-L-methionine + 5-hydroxy-coniferaldehyde => H+ + S-adenosyl-L-homocysteine + sinapaldehyde (EC 2.1.1.68; RXN-1143)
   no enzyme is linked to this step in the database
12. sinapaldehyde + NADPH + H+ => sinapyl alcohol + NADP+ (EC 1.1.1.195; RXN-1125)
   enzyme: Cinnamyl-alcohol dehydrogenase, encoded by Manes.10G076700, Manes.18G143101, Manes.10G138309, Manes.10G138318, Manes.10G138800, Manes.10G138900, Manes.02G206300, Manes.02G206400, Manes.02G206500, Manes.02G206600, Manes.02G206700, Manes.02G206800, Manes.05G144200, Manes.12G122600, Manes.12G124000, Manes.12G149800, Manes.08G172100, Manes.06G059000, Manes.06G059100, Manes.13G081900, Manes.13G102200, Manes.13G102300, Manes.13G102400, Manes.13G102500, Manes.13G117800, Manes.07G008600, Manes.07G008930, Manes.07G009050, Manes.07G009200, Manes.07G009261, Manes.07G009300, Manes.07G009916, Manes.07G009924, Manes.07G009932, Manes.07G045250, Manes.07G045501, Manes.07G069780, Manes.14G125100
13. coniferaldehyde + NADPH + H+ => coniferyl alcohol + NADP+ (EC 1.1.1.195, 1.1.1.194; RXN-2602)
   enzyme: Cinnamyl-alcohol dehydrogenase, encoded by Manes.10G076700, Manes.18G143101, Manes.10G138309, Manes.10G138318, Manes.10G138800, Manes.10G138900, Manes.02G206300, Manes.02G206400, Manes.02G206500, Manes.02G206600, Manes.02G206700, Manes.02G206800, Manes.05G144200, Manes.12G122600, Manes.12G124000, Manes.12G149800, Manes.08G172100, Manes.06G059000, Manes.06G059100, Manes.13G081900, Manes.13G102200, Manes.13G102300, Manes.13G102400, Manes.13G102500, Manes.13G117800, Manes.07G008600, Manes.07G008930, Manes.07G009050, Manes.07G009200, Manes.07G009261, Manes.07G009300, Manes.07G009916, Manes.07G009924, Manes.07G009932, Manes.07G045250, Manes.07G045501, Manes.07G069780, Manes.14G125100
   follows step 9
14. (E)-4-coumaroyl-CoA + NADPH + H+ => 4-coumaraldehyde + NADP+ + coenzyme A (EC 1.2.1.44; RXN-1101)
   enzyme: coumaroyl coenzyme A reductase, encoded by Manes.09G128100
   follows step 1
15. 4-coumaraldehyde + NADPH + H+ => 4-coumaryl alcohol + NADP+ (EC 1.1.1.195; RXN-1102)
   enzyme: Cinnamyl-alcohol dehydrogenase, encoded by Manes.10G076700, Manes.18G143101, Manes.10G138309, Manes.10G138318, Manes.10G138800, Manes.10G138900, Manes.02G206300, Manes.02G206400, Manes.02G206500, Manes.02G206600, Manes.02G206700, Manes.02G206800, Manes.05G144200, Manes.12G122600, Manes.12G124000, Manes.12G149800, Manes.08G172100, Manes.06G059000, Manes.06G059100, Manes.13G081900, Manes.13G102200, Manes.13G102300, Manes.13G102400, Manes.13G102500, Manes.13G117800, Manes.07G008600, Manes.07G008930, Manes.07G009050, Manes.07G009200, Manes.07G009261, Manes.07G009300, Manes.07G009916, Manes.07G009924, Manes.07G009932, Manes.07G045250, Manes.07G045501, Manes.07G069780, Manes.14G125100

Genes (85): Manes.08G066200, Manes.11G071800, Manes.01G124400, Manes.14G151400, Manes.04G059336, Manes.14G053850, Manes.04G095300, Manes.02G082000, Manes.06G117400, Manes.09G127000, Manes.12G142700, Manes.10G016900, Manes.11G067800, Manes.06G034800, Manes.06G034900, Manes.13G121200, Manes.13G121300, Manes.13G121400, Manes.18G040100, Manes.18G040200, Manes.04G101700, Manes.09G102800, Manes.07G126000, Manes.10G025100, Manes.10G078800, Manes.15G136300, Manes.15G136400, Manes.03G030500, Manes.16G104800, Manes.12G104300, Manes.17G085500, Manes.13G122601, Manes.01G237200, Manes.07G075700, Manes.18G141900, Manes.15G165400, Manes.11G065500, Manes.17G115900, Manes.18G001700, Manes.04G103200, Manes.02G065400, Manes.14G148000, Manes.01G142400, Manes.04G084200, Manes.04G084300, Manes.02G100800, Manes.10G076700, Manes.18G143101, Manes.10G138309, Manes.10G138318, Manes.10G138800, Manes.10G138900, Manes.02G206300, Manes.02G206400, Manes.02G206500, Manes.02G206600, Manes.02G206700, Manes.02G206800, Manes.05G144200, Manes.12G122600, Manes.12G124000, Manes.12G149800, Manes.08G172100, Manes.06G059000, Manes.06G059100, Manes.13G081900, Manes.13G102200, Manes.13G102300, Manes.13G102400, Manes.13G102500, Manes.13G117800, Manes.07G008600, Manes.07G008930, Manes.07G009050, Manes.07G009200, Manes.07G009261, Manes.07G009300, Manes.07G009916, Manes.07G009924, Manes.07G009932, Manes.07G045250, Manes.07G045501, Manes.07G069780, Manes.14G125100, Manes.09G128100

Identifier: PWY-361
Synonyms: monolignol biosynthesis; monolignols biosynthesis; lignin biosynthesis
Pathway class: Lignin Biosynthesis; Secondary Cell Wall
Linked pathways: NADPH -> (S)-malate + NADP+ => pyruvate + CO2 + NADPH; sinapaldehyde -> ferulate and sinapate biosynthesis; coniferaldehyde -> monolignol glucosides biosynthesis -> ferulate and sinapate biosynthesis; 4-coumarate -> phenylpropanoid biosynthesis, initial reactions
Evidence in the reference record: experimental
References: PMID 14503002, 11960740

Summary (from the reference record of this pathway):
Lignin is a three dimensional polymer of phenylpropanoid alcohols (monolignols). Lignin is always associated with cell wall cellulose and hemicellulose, and provides mechanical rigidity to plant-supporting and plant-conducting tissues. There are three monolignols, p-coumaryl alcohol, coniferyl alcohol, and sinapyl alcohol. The relative amounts of these monolignols found in lignin show plant specificity. Gymnosperm lignins contain mainly coniferyl alcohol, angiosperm lignins contain both coniferyl alcohol and sinapyl alcohol, whereas all three types of monolignols are found within lignins of grasses. The transport of monolignols to the cell wall and their lignification to lignin is poorly understood. These events possibly involve glucosylation. Lignification is possibly catalyzed by peroxidase. In the past decade, the lignin biosynthesis pathway has been redrawn several times based on new genetic and biochemical evidences. The pathway depicted here only illustrates the major routes to lignin monomers.
